A KEGG organism pathway
Organism: Talpa occidentalis (Iberian mole) (Eukaryotes > Animals > Mammals > Eulipotyphla)
Derived from the reference map by orthology, which does not show that the pathway is active here.

Interactions and regulation (reference wiring, genes placed by orthology):
* Key: -> activation, -| inhibition, => induced expression, =| repressed expression, --- binding, -+- dissociation, ..> indirect effect, -/- lost interaction, ... state change.
* SHH -| PTCH1
* TP53 -/- CDKN1A; GADD45G/GADD45A/GADD45B; 119248671 [BAX] group (119248671 [BAX], 119248674 [BAX], 119249544 [BAX], 119249545 [BAX], 119249546 [BAX], 119249548 [BAX], 119249549 [BAX], 119249551 [BAX], 119249552 [BAX], 119249553 [BAX], 119249555 [BAX], 119249569 [BAX]); BAK1; DDB2; POLK
* SMO -> SUFU
* SUFU -/- GLI1/GLI2/GLI3
* GLI1/GLI2/GLI3 => BMP2/BMP4; HHIP; GLI1; PTCH1/PTCH2; WNT2B group (WNT2B, WNT2, WNT3A, WNT4, WNT5B, WNT5A, WNT6, WNT7B, WNT7A, WNT8B, WNT8A, WNT9B, WNT9A, WNT10B, WNT10A, WNT11, WNT16, WNT1, 119251000 [WNT3])
* WNT2B group -> FZD2 group (FZD2, FZD3, FZD4, FZD8, FZD5, FZD6, FZD1, FZD7, FZD9, FZD10)
* FZD2 group -> DVL2/DVL1/DVL3
* DVL2/DVL1/DVL3 -| GSK3B
* GSK3B -| CTNNB1
* CTNNB1 -> TCF7 group (TCF7, TCF7L1, TCF7L2, LEF1)
* KIF7 --- SUFU

Genes:
* WNT2B (119236432): protein Wnt-2b [K00182]
* WNT2 (119245985): protein Wnt-2 [K00182]
* WNT3A (119236287): protein Wnt-3a [K00312]
* 119251000: wingless-type MMTV integration site family, member 3 [K00312]
* WNT4 (119237039): protein Wnt-4 isoform X1 [K00408]
* WNT5B (119247849): protein Wnt-5b [K00444]
* WNT5A (119261460): protein Wnt-5a isoform X1 [K00444]
* WNT6 (119256219): protein Wnt-6 isoform X1 [K00445]
* WNT7B (119247151): protein Wnt-7b isoform X2 [K00572]
* WNT7A (129146504): protein Wnt-7a [K00572]
* WNT8B (119234293): protein Wnt-8b [K00714]
* WNT8A (119242726): protein Wnt-8a [K00714]
* WNT9B (119232202): protein Wnt-9b [K01064]
* WNT9A (119235616): protein Wnt-9a [K01064]
* WNT10B (119248398): protein Wnt-10b [K01357]
* WNT10A (119256220): protein Wnt-10a [K01357]
* WNT11 (119255642): protein Wnt-11 [K01384]
* WNT16 (119246082): protein Wnt-16 [K01558]
* APC2 (119240507): adenomatous polyposis coli protein 2 isoform X1 [K02085]
* APC (119260791): adenomatous polyposis coli protein isoform X1 [K02085]
* CTNNB1 (119258501): catenin beta-1 [K02105]
* AXIN1 (119242068): axin-1 [K02157]
* 119248671: apoptosis regulator BAX-like [K02159]
* 119248674: apoptosis regulator BAX-like [K02159]
* 119249544: apoptosis regulator BAX-like isoform X1 [K02159]
* 119249545: apoptosis regulator BAX-like [K02159]
* 119249546: apoptosis regulator BAX-like [K02159]
* 119249548: apoptosis regulator BAX-like [K02159]
* 119249549: apoptosis regulator BAX-like [K02159]
* 119249551: apoptosis regulator BAX-like isoform X1 [K02159]
* 119249552: apoptosis regulator BAX-like [K02159]
* 119249553: apoptosis regulator BAX-like isoform X1 [K02159]
* 119249555: apoptosis regulator BAX isoform X1 [K02159]
* 119249569: apoptosis regulator BAX-like [K02159]
* FZD2 (119231023): LOW QUALITY PROTEIN: frizzled-2 [K02235]
* FZD3 (119258026): frizzled-3 [K02329]
* DVL2 (119232660): segment polarity protein dishevelled homolog DVL-2 isoform X1 [K02353]
* DVL1 (119236345): LOW QUALITY PROTEIN: segment polarity protein dishevelled homolog DVL-1 [K02353]
* DVL3 (119257340): segment polarity protein dishevelled homolog DVL-3 isoform X1 [K02353]
* FZD4 (119255697): LOW QUALITY PROTEIN: frizzled-4 [K02354]
* FZD8 (119244610): frizzled-8 [K02375]
* FZD5 (119256150): frizzled-5 [K02375]
* FZD6 (119238879): frizzled-6 [K02376]
* FZD1 (119241918): LOW QUALITY PROTEIN: frizzled-1 [K02432]
* FZD7 (119256112): frizzled-7 [K02432]
* TCF7 (119243471): transcription factor 7 isoform X1 [K02620]
* FZD9 (119240145): frizzled-9 [K02842]
* FZD10 (119245335): frizzled-10 [K02842]
* GSK3B (119257489): glycogen synthase kinase-3 beta isoform X1 [K03083; EC 2.7.11.26]
* WNT1 (119248399): proto-oncogene Wnt-1 [K03209]
* POLK (119260894): DNA polymerase kappa isoform X1 [K03511; EC 2.7.7.7]
* AXIN2 (119230373): LOW QUALITY PROTEIN: axin-2 [K04385]
* GADD45G (119230627): growth arrest and DNA damage-inducible protein GADD45 gamma [K04402]
* GADD45A (119235315): growth arrest and DNA damage-inducible protein GADD45 alpha [K04402]
* GADD45B (119240543): growth arrest and DNA damage-inducible protein GADD45 beta [K04402]
* TP53 (119230677): cellular tumor antigen p53 [K04451]
* TCF7L1 (119259123): transcription factor 7-like 1 isoform X1 [K04490]
* TCF7L2 (119234547): LOW QUALITY PROTEIN: transcription factor 7-like 2 [K04491]
* LEF1 (119242944): lymphoid enhancer-binding factor 1 isoform X1 [K04492]
* BMP4 (119239102): bone morphogenetic protein 4 [K04662]
* PTCH1 (119232087): patched 1 [K06225]
* SMO (119246670): smoothened [K06226]
* SUFU (119233573): suppressor of fused [K06229]
* GLI3 (119241664): zinc finger protein GLI3 [K06230]
* HHIP (119234548): hedgehog interacting protein [K06231]
* CDKN1A (119252397): cyclin-dependent kinase inhibitor 1 [K06625]
* DDB2 (119255301): DNA damage-binding protein 2 isoform X1 [K10140]
* PTCH2 (119235998): patched 2 [K11101]
* SHH (119256260): sonic hedgehog [K11988]
* BAK1 (119252348): bcl-2 homologous antagonist/killer [K14021]
* GLI1 (119248085): zinc finger protein GLI1 [K16797]
* GLI2 (119255745): zinc finger protein GLI2 [K16798]
* KIF7 (119244289): LOW QUALITY PROTEIN: kinesin-like protein KIF7 [K18806]
* BMP2 (119232694): bone morphogenetic protein 2 [K21283]

The pathway described above: Basal cell carcinoma - Talpa occidentalis (Iberian mole)
KEGG pathway tod05217
Class: Human Diseases > Cancer: specific types

Cancer of the skin is the most common cancer in Caucasians and basal cell carcinomas (BCC) account for 90% of all skin cancers. The vast majority of BCC cases are sporadic, though there is a rare familial syndrome basal cell nevus syndrome (BCNS, or Gorlin syndrome) that predisposes to development of BCC. In addition, there is strong epidemiological and genetic evidence that demonstrates UV exposure as a risk factor of prime importance. The development of basal cell carcinoma is associated with constitutive activation of sonic hedgehog signaling. The mutations in SMOH, PTCH1, and SHH in BCCs result in continuous activation of target genes. At a cellular level, sonic hedgehog signaling promotes cell proliferation. Mutations in TP53 are also found with high frequency (>50%) in sporadic BCC.
